XMP biosynthesis via de novo pathway in Lottiidibacillus patelloidae

Class: Purine metabolism. Proteins placed by automatic annotation (unreviewed entries).

Sub-pathway: XMP from IMP
Step 1 of 1: IMP dehydrogenase (EC 1.1.1.205). Genes: guaB (CIB95_09380, A0A263BTU1)
  IMP + NAD(+) + H2O = XMP + NADH + H(+) [RHEA:11708]
